Exchange and demand reactions in Mycoplasma crocodyli MP145
Subsystem of EMBL GEMs Mycoplasma crocodyli MP145, a genome-scale metabolic model of Mycoplasma crocodyli MP145. It holds 84 reactions.

Boundary reactions, extracellular space, both ways: (R)-Propane-1,2-diol; (S)-Propane-1,2-diol; D-Glucose; H2O; H+; L-Leucine; 3'-AMP; 3'-cmp; 3'-GMP; 3-Phospho-D-glycerate; 3'-UMP; Chloride; Dextrin; Acetaldehyde; N-Acetyl-D-glucosamine; Acetate; N-Acetylmuramate; Phosphate; Riboflavin; Ammonium; L-Glutamine; L-Threonine; L-Arginine; Cys-Gly; Maltose; Maltotriose; Starch n=1200 repeat units (300 repeat units amylose, 900 repeat units amylopectin, corresponds to potatoe starch); Amylose (n=300 repeat units, alpha-1,4-glc); Fe3+; L-Lysine; Ornithine; L-Aspartate; L-Phenylalanine; Potassium; L-Proline; Butanesulfonate; Benzoate; Calcium; Magnesium; Mn2+; Co2+; Zinc; CO2; Coenzyme A; Cu2+; O2; Deoxyinosine; 2-Dehydro-3-deoxy-D-gluconate; Dihydroxyacetone; Ethanolamine; Fe2+; Folate; D-Fructose; D-Glucose 1-phosphate; Galactitol; D-Glucosamine; Glycerol 3-phosphate; D-Glyceraldehyde; Glycogen (n=1500 repeat units) (glc alpha 1,4/6 glc); Glycerol; Guanine; Hydrogen sulfide; L-Histidine; L-Isoleucine; Maltoheptaose; D-Mannose 6-phosphate; L-Methionine; Undecaprenyl-diphospho-N-acetylmuramoyl-(N-acetylglucosamine)-L-ala-D-glu-meso-2,6-diaminopimeloyl-D-ala-D-ala; Nicotinate; NMN; Undecaprenyl diphosphate galactose-rhamnose-mannose-abequose-acetyl; Putrescine; Pullulan (n=1200 repeat units, alpha-1,4 and alph-1,6 bounds); L-Tryptophan; L-Tyrosine; L-Valine; Urea; Sulfur; Sucrose; Thiamin; Thymine; Trehalose; Undecaprenyl phosphate; Xanthine.